A KEGG organism pathway
Organism: Nostocoides sp. HKS02 (Prokaryotes > Bacteria > Actinomycetota > Nostocoides)
The steps and any description are KEGG's general ones. This genome's genes are matched to them by orthology.

[Reactions]
di-trans,poly-cis-Undecaprenyl diphosphate => di-trans,poly-cis-Undecaprenyl phosphate. di-trans,poly-cis-Undecaprenyl diphosphate + H2O <=> di-trans,poly-cis-Undecaprenyl phosphate + Orthophosphate (R05627, EC 3.6.1.27). Catalysed by undecaprenyl-diphosphatase: GKE56_04570.
UDP-N-acetyl-D-glucosamine + di-trans,poly-cis-Undecaprenyl phosphate => N-Acetyl-alpha-D-glucosaminyl-diphospho-ditrans,octacis-undecaprenol. UDP-N-acetyl-D-glucosamine + di-trans,poly-cis-Undecaprenyl phosphate <=> N-Acetyl-alpha-D-glucosaminyl-diphospho-ditrans,octacis-undecaprenol + UMP (R12859, EC 2.7.8.33). Catalysed by UDP-GlcNAc:undecaprenyl-phosphate/decaprenyl-phosphate GlcNAc-1-phosphate transferase: GKE56_08515.

[Other genes on the map]
GKE56_11215: hypothetical protein [K01005; EC 2.7.8.-]
GKE56_14710: LytR family transcriptional regulator [K01005; EC 2.7.8.-]

The pathway described above: Teichoic acid biosynthesis - Nostocoides sp. HKS02
KEGG pathway teh00552
Class: Metabolism > Glycan biosynthesis and metabolism
